Pyridoxal 5'-phosphate salvage in Thermopolyspora flexuosa

Class: Cofactor metabolism. Proteins placed by automatic annotation (unreviewed entries).

Sub-pathway: pyridoxal 5'-phosphate from pyridoxine 5'-phosphate
Step 1 of 1: pyridoxal 5'-phosphate synthase (EC 1.4.3.5). Genes: pdxH (FHX40_3869, A0A543J2R4)
  pyridoxine 5'-phosphate + O2 = pyridoxal 5'-phosphate + H2O2 [RHEA:15149]
  pyridoxamine 5'-phosphate + O2 + H2O = pyridoxal 5'-phosphate + H2O2 + NH4(+) [RHEA:15817]
